# Biosynthesis of siderophore group nonribosomal peptides - Gemmatimonas aurantiaca
KEGG pathway gau01053
Organism: Gemmatimonas aurantiaca (Prokaryotes > Bacteria > Gemmatimonadota > Gemmatimonas)
Genes are placed on KEGG's reference pathway by orthology. The organism may not use every step.
Class: Metabolism > Metabolism of terpenoids and polyketides

Reactions
  Chorismate <=> Isochorismate (R01717, EC 5.4.4.2). Catalysed by isochorismate synthase: GAU_3222.
  Isochorismate => (2S,3S)-2,3-Dihydro-2,3-dihydroxybenzoate. Isochorismate + H2O <=> (2S,3S)-2,3-Dihydro-2,3-dihydroxybenzoate + Pyruvate (R03037, EC 3.3.2.1). Catalysed by bifunctional isochorismate lyase / aryl carrier protein: GAU_3220.
  (2S,3S)-2,3-Dihydro-2,3-dihydroxybenzoate => 2,3-Dihydroxybenzoate. (2S,3S)-2,3-Dihydro-2,3-dihydroxybenzoate + NAD+ <=> 2,3-Dihydroxybenzoate + NADH + H+ (R01505, EC 1.3.1.28). Catalysed by 2,3-dihydro-2,3-dihydroxybenzoate dehydrogenase: GAU_3217.
  2,3-Dihydroxybenzoate => Enterochelin. 6 ATP + 3 2,3-Dihydroxybenzoate + 3 L-Serine <=> Enterochelin + 6 AMP + 6 Diphosphate (R07644, EC 6.3.2.14). Catalysed by bifunctional isochorismate lyase / aryl carrier protein: GAU_3220; 2,3-dihydroxybenzoate---[aryl-carrier protein] ligase: GAU_3221; L-serine---[L-seryl-carrier protein] ligase: GAU_3218.

Compounds on the reference map, across all species
Citrate; 2,3-Dihydroxybenzoate; 3,4-Dihydroxybenzoate; Chorismate; Spermidine; Salicylate; Isochorismate; 3-Dehydroshikimate; (2S,3S)-2,3-Dihydro-2,3-dihydroxybenzoate; Enterochelin; Vibriobactin; Pyochelin; Yersiniabactin; Mycobactin S; Corynebactin; Myxochelin A; Myxochelin B; 3,4-Dihydroxybenzoyl-[aryl-carrier protein]; (3,4-Dihydroxybenzoyl)adenylate; N-Citryl-spermidine; N1-(3,4-Dihydroxybenzoyl)-N8-citryl spermidine; N8,N'8-Citryl-bis(spermidine); N1-(3,4-Dihydroxybenzoyl)-N8,N'8-citryl-bis(spermidine); Petrobactin

Related pathways
  Phenylalanine, tyrosine and tryptophan biosynthesis
